One subsystem of AGORA2 Exiguobacterium aurantiacum DSM 6208, a genome-scale metabolic model of Exiguobacterium aurantiacum DSM 6208, version 2.01: 4 reactions and 2 genes.

1. Myo-Inositol 1-Phosphatase, EC 3.1.3.25
   H2O + 1D-myo-inositol 1-phosphate(2-) => myo-inositol + phosphate  (cytosol)
   Genes: g.241173.CDS.2289

2. inositol 2 dehydrogenase, EC 1.1.1.18
   myo-inositol + NAD+ => 2-Inosose + H+ + NADH  (cytosol)
   Genes: g.241173.CDS.1311

3. Myo-Inositol 3-Phosphatase, EC 3.1.3.25
   H2O + 1D-myo-inositol 3-phosphate(2-) => myo-inositol + phosphate  (cytosol)
   Genes: g.241173.CDS.2289

4. Myo-Inositol 4-Phosphatase, EC 3.1.3.25
   H2O + 1D-myo-inositol 4-phosphate(2-) => myo-inositol + phosphate  (cytosol)
   Genes: g.241173.CDS.2289

Subsystem: Inositol phosphate metabolism